Nitrogen metabolism in unclassified Tyzzerella (metagenomic species pangenome msp_0767)
Subsystem of Gut microbiome atlas model msp_0767, a genome-scale metabolic model of unclassified Tyzzerella (metagenomic species pangenome msp_0767). It holds 6 reactions.
The model file names no subsystems; reactions are grouped by the subsystem or pathway that their identifiers have in BiGG, VMH, KEGG or MetaCyc, so a group may be only a fragment of its pathway.

1. Carbonic acid hydro-lyase (rxn00102), EC 4.2.1.1
   H+ + H2CO3 ⇌ H2O + CO2  (cytosol)

2. Ammonia:(acceptor) oxidoreductase (rxn00109), EC 1.7.1.10, 1.7.99.1
   NADH + 2 H+ + Hydroxylamine → H2O + NAD + NH3  (cytosol)

3. ATP:carbamate phosphotransferase (rxn01016), EC 2.7.2.2
   ADP + Carbamoylphosphate → ATP + H+ + Carbamate  (cytosol)

4. reduced ferredoxin:dinitrogen oxidoreductase (ATP-hydrolysing) (rxn06874), EC 1.18.6.1
   16 H2O + 16 ATP + N2 + 8 Reducedferredoxin ⇌ 16 ADP + 16 Phosphate + 2 NH3 + 6 H+ + 8 Oxidizedferredoxin + H2  (cytosol)

5. ammonium-hydroxide:NADP+ oxidoreductase (rxn14028), EC 1.7.1.4
   H2O + 3 NAD + NH4OH → 3 NADH + 3 H+ + Nitrite  (cytosol)

6. ethylnitronate:oxygen 2-oxidoreductase (nitrite-forming) (rxn14250), EC 1.13.12.16
   O2 + FMNH2 + Ethylnitronate → H2O + FMN + Acetaldehyde + Nitrite  (cytosol)